Base excision repair - Dialister pneumosintes
KEGG pathway dpn03410
Organism: Dialister pneumosintes (Prokaryotes > Bacteria > other Bacillota > Dialister)
Genes are placed on KEGG's reference pathway by orthology. The organism may not use every step.
Class: Genetic Information Processing > Replication and repair

Base excision repair (BER) is the predominant DNA damage repair pathway for the processing of small base lesions, derived from oxidation and alkylation damages. BER is normally defined as DNA repair initiated by lesion-specific DNA glycosylases and completed by either of the two sub-pathways: short-patch BER where only one nucleotide is replaced and long-patch BER where 2-13 nucleotides are replaced. Each sub-pathway of BER relies on the formation of protein complexes that assemble at the site of the DNA lesion and facilitate repair in a coordinated fashion. This process of complex formation appears to provide an increase in specificity and efficiency to the BER pathway, thereby facilitating the maintenance of genome integrity by preventing the accumulation of highly toxic repair intermediates.

## Genes
* BCB69_05140: 8-oxoguanine DNA glycosylase [K03660; EC 3.2.2.-, 4.2.99.18]
* BCB69_02860: endonuclease III [K10773; EC 3.2.2.-, 4.2.99.18]
* BCB69_04760: A/G-specific adenine glycosylase [K03575; EC 3.2.2.31]
* BCB69_01205: 3-methyladenine DNA glycosylase [K03652; EC 3.2.2.21]
* BCB69_05165: uracil-DNA glycosylase [K21929; EC 3.2.2.27]
* BCB69_02010: exodeoxyribonuclease III [K01142; EC 3.1.11.2]
* BCB69_03020: single-stranded-DNA-specific exonuclease RecJ [K07462; EC 3.1.-.-]
* BCB69_03745: DNA ligase (NAD(+)) LigA [K01972; EC 6.5.1.2]
